A KEGG organism pathway
Organism: Celerinatantimonas diazotrophica (Prokaryotes > Bacteria > other Gammaproteobacteria > Celerinatantimonas)
Derived from the reference map by orthology, which does not show that the pathway is active here.

## Reactions
L-Selenocysteine => L-Alanine + Hydrogen selenide. L-Selenocysteine + Reduced acceptor <=> Hydrogen selenide + L-Alanine + Acceptor (R03599, EC 4.4.1.16). Catalysed by cysteine desulfurase / selenocysteine lyase: csd (CEDIAZO_02161).
Selenate => Adenylyl selenate. ATP + Selenate <=> Diphosphate + Adenylyl selenate (R04929, EC 2.7.7.4). Catalysed by sulfate adenylyltransferase subunit 1: cysN (CEDIAZO_01337); sulfate adenylyltransferase subunit 2: cysD (CEDIAZO_01336).
L-Selenocysteine => L-Selenocystathionine. O-Phosphorylhomoserine + L-Selenocysteine <=> L-Selenocystathionine + Orthophosphate (R04944, EC 2.5.1.48). Catalysed by cystathionine gamma-synthase: metB (CEDIAZO_00643).
L-Selenocystathionine => Selenohomocysteine. L-Selenocystathionine + H2O <=> Selenohomocysteine + Ammonia + Pyruvate (R04941, EC 4.4.1.13). Catalysed by cysteine-S-conjugate beta-lyase: metC (CEDIAZO_02183); cysteine-S-conjugate beta-lyase: patB (CEDIAZO_02356).
Selenohomocysteine => L-Selenomethionine. Selenohomocysteine + 5-Methyltetrahydropteroyltri-L-glutamate <=> L-Selenomethionine + Tetrahydropteroyltri-L-glutamate (R09365, EC 2.1.1.13, 2.1.1.14). Catalysed by 5-methyltetrahydrofolate--homocysteine methyltransferase: metH (CEDIAZO_00675); 5-methyltetrahydropteroyltriglutamate--homocysteine methyltransferase: metE (CEDIAZO_02505).
L-Selenomethionine => Selenomethionyl-tRNA(Met). ATP + L-Selenomethionine + tRNA(Met) <=> AMP + Diphosphate + Selenomethionyl-tRNA(Met) (R04773, EC 6.1.1.10). Catalysed by methionyl-tRNA synthetase: metG (CEDIAZO_01817).
L-Selenocysteine => L-Selenocystathionine. O-Succinyl-L-homoserine + L-Selenocysteine <=> L-Selenocystathionine + Succinate (R04946, EC 2.5.1.48). Catalysed by cystathionine gamma-synthase: metB.
Selenite => Hydrogen selenide. Hydrogen selenide + 3 NADP+ + 3 H2O <=> Selenite + 3 NADPH + 5 H+ (R03596, EC 1.8.1.9). Catalysed by thioredoxin reductase (NADPH): trxB (CEDIAZO_01722).
Methylselenic acid => Methaneselenol. 2 NADPH + 2 H+ + Methylselenic acid <=> 2 NADP+ + 2 H2O + Methaneselenol (R09372, EC 1.8.1.9). Catalysed by thioredoxin reductase (NADPH): trxB.

This pathway is Selenocompound metabolism - Celerinatantimonas diazotrophica.
KEGG pathway cdiz00450
Class: Metabolism > Metabolism of other amino acids
